Organism: Machaerirhynchus nigripectus. Proteins placed by automatic annotation (unreviewed entries).

Sub-pathway: UDP-alpha-D-glucuronate from UDP-alpha-D-glucose
Step 1 of 1: UDP-glucose 6-dehydrogenase (EC 1.1.1.22). Genes: Ugdh (MACNIG_R03684, A0A7K6JG70)
  UDP-alpha-D-glucose + 2 NAD(+) + H2O = UDP-alpha-D-glucuronate + 2 NADH + 3 H(+) [RHEA:23596]

Pathway: UDP-alpha-D-glucuronate biosynthesis (nucleotide-sugar biosynthesis) in Machaerirhynchus nigripectus.
